Ribosome 50S subunit in Thiohalobacter thiocyanaticus FOKN1

Genome GCF_002356355.1 (Gammaproteobacteria); 33 of 33 orthologous groups present.

- RplA, Ribosomal protein L1 (COG0081): CFK21_RS13275 (WP_096367111.1, 231 aa)
- RplB, Ribosomal protein L2 (COG0090): CFK21_RS13210 (WP_096367099.1, 275 aa)
- RplC, Ribosomal protein L3 (COG0087): CFK21_RS13225 (WP_096367101.1, 212 aa)
- RplD, Ribosomal protein L4 (COG0088): CFK21_RS13220 (WP_096367624.1, 200 aa)
- RplE, Ribosomal protein L5 (COG0094): CFK21_RS13165 (WP_096367090.1, 179 aa)
- RplF, Ribosomal protein L6P/L9E (COG0097): CFK21_RS13150 (WP_096367087.1, 177 aa)
- RplI, Ribosomal protein L9 (COG0359): CFK21_RS12135 (WP_096366905.1, 148 aa)
- RplJ, Ribosomal protein L10 (COG0244): CFK21_RS13270 (WP_096367110.1, 176 aa)
- RplK, Ribosomal protein L11 (COG0080): CFK21_RS13280 (WP_096367112.1, 143 aa)
- RplL, Ribosomal protein L7/L12 (COG0222): CFK21_RS13265 (WP_096367109.1, 126 aa)
- RplM, Ribosomal protein L13 (COG0102): CFK21_RS14305 (WP_096367285.1, 142 aa)
- RplN, Ribosomal protein L14 (COG0093): CFK21_RS13175 (WP_096367092.1, 122 aa)
- RplO, Ribosomal protein L15 (COG0200): CFK21_RS13130 (WP_096367083.1, 144 aa)
- RplP, Ribosomal protein L16/L10AE (COG0197): CFK21_RS13190 (WP_096367095.1, 137 aa)
- RplQ, Ribosomal protein L17 (COG0203): CFK21_RS13095 (WP_096367076.1, 131 aa)
- RplR, Ribosomal protein L18 (COG0256): CFK21_RS13145 (WP_172844335.1, 117 aa)
- RplS, Ribosomal protein L19 (COG0335): CFK21_RS12060 (WP_096366891.1, 114 aa)
- RplT, Ribosomal protein L20 (COG0292): CFK21_RS10505 (WP_096366609.1, 119 aa)
- RplU, Ribosomal protein L21 (COG0261): CFK21_RS04385 (WP_096365136.1, 103 aa)
- RplV, Ribosomal protein L22 (COG0091): CFK21_RS13200 (WP_096367097.1, 109 aa)
- RplW, Ribosomal protein L23 (COG0089): CFK21_RS13215 (WP_096367100.1, 98 aa)
- RplX, Ribosomal protein L24 (COG0198): CFK21_RS13170 (WP_096367091.1, 105 aa)
- RplY, Ribosomal protein L25 (general stress protein Ctc) (COG1825): CFK21_RS13825 (WP_096367201.1, 211 aa)
- RpmA, Ribosomal protein L27 (COG0211): CFK21_RS04390 (WP_096365138.1, 86 aa)
- RpmB, Ribosomal protein L28 (COG0227): CFK21_RS14835 (WP_096367381.1, 78 aa)
- RpmC, Ribosomal protein L29 (COG0255): CFK21_RS13185 (WP_096367094.1, 67 aa)
- RpmD, Ribosomal protein L30/L7E (COG1841): CFK21_RS13135 (WP_096367084.1, 61 aa)
- RpmE, Ribosomal protein L31 (COG0254): CFK21_RS15025 (WP_157745191.1, 67 aa)
- RpmF, Ribosomal protein L32 (COG0333): CFK21_RS08930 (WP_096366335.1, 59 aa)
- RpmG, Ribosomal protein L33 (COG0267): CFK21_RS14840 (WP_096367382.1, 55 aa)
- RpmH, Ribosomal protein L34 (COG0230): CFK21_RS00960 (WP_096363845.1, 44 aa)
- RpmI, Ribosomal protein L35 (COG0291): CFK21_RS10510 (WP_096366610.1, 65 aa)
- RpmJ, Ribosomal protein L36 (COG0257): CFK21_RS13120 (WP_096367081.1, 37 aa)
